Pathway: Sesquiterpenoid and triterpenoid biosynthesis - Methyloprofundus sp. INp10_methR40d
KEGG pathway mein00909
Organism: Methyloprofundus sp. INp10_methR40d (Prokaryotes > Bacteria > other Gammaproteobacteria > Methyloprofundus)
Genes are placed on KEGG's reference pathway by orthology. The organism may not use every step.
Class: Metabolism > Metabolism of terpenoids and polyketides

Sesquiterpenoids (C15 terpenoids) are a group of terpenoids consisting of three isoprene units. They are derive from farnesyl diphosphate (FPP) and can be cyclized to produce various skeletal structures. Sesquiterpenoid biosynthesis begins with the loss of diphosphate from FPP under the action of sesquiterpene synthesis enzymes, generating an allylic cation that is highly susceptible to intramolecular attacks. Cyclization of the farnesyl cation may take place onto either of the remaining double bonds with the result that 6-, 10-, or 11-membered rings may be formed. Many sesquiterpenoids have been isolated from plants, fungi, marine organisms, and Streptomyces species. This map shows a few examples of acyclic and cyclic sesquiterpenoids.

Reactions:
Squalene => (S)-2,3-Epoxysqualene. Squalene + Oxygen + [Reduced NADPH---hemoprotein reductase] <=> (S)-2,3-Epoxysqualene + [Oxidized NADPH---hemoprotein reductase] + H2O (R02874, EC 1.14.14.17). Catalysed by squalene monooxygenase: methR_P0929.
Squalene <=> Diploptene (R07322, EC 5.4.99.17). Catalysed by squalene-hopene/tetraprenyl-beta-curcumene cyclase: methR_P0253.
Squalene => Diplopterol. Squalene + H2O <=> Diplopterol (R07323, EC 4.2.1.129). Catalysed by squalene-hopene/tetraprenyl-beta-curcumene cyclase: methR_P0253.
